One subsystem of EMBL GEMs Rhodoferax ferrireducens T118 DSM 15236, a genome-scale metabolic model of Rhodoferax ferrireducens T118 DSM 15236: 26 reactions and 26 genes.
The model file names no subsystems; reactions are grouped by the subsystem or pathway that their identifiers have in BiGG, VMH, KEGG or MetaCyc, so a group may be only a fragment of its pathway.

1. Phosphoribosylaminoimidazole carboxylase (mutase rxn), EC 5.4.99.18
   5-amino-1-(5-phospho-D-ribosyl)imidazole-4-carboxylate <-> 5-phosphoribosyl-5-carboxyaminoimidazole  (cytosol)
   Genes: WP_041789984.1

2. Aspartate carbamoyltransferase, EC 2.1.3.2
   L-Aspartate + Carbamoyl phosphate -> N-Carbamoyl-L-aspartate + H+ + Phosphate  (cytosol)
   Genes: WP_011463682.1

3. Dihydroorotase, EC 3.5.2.3
   (S)-Dihydroorotate + H2O <-> N-Carbamoyl-L-aspartate + H+  (cytosol)
   Genes: WP_011463292.1 or WP_011463683.1 or WP_011465734.1

4. CTP synthase (glutamine), EC 6.3.4.2
   ATP + L-Glutamine + H2O + UTP -> ADP + CTP + L-Glutamate + 2 H+ + Phosphate  (cytosol)
   Genes: WP_011464932.1

5. Dihydoorotic acid dehydrogenase (quinone8)
   (S)-Dihydroorotate + Ubiquinone-8 -> Orotate + Ubiquinol-8  (cytosol)
   Genes: WP_011464497.1

6. Orotate phosphoribosyltransferase, EC 2.4.2.10
   Orotidine 5'-phosphate + Diphosphate <-> Orotate + 5-Phospho-alpha-D-ribose 1-diphosphate  (cytosol)
   Genes: WP_041791020.1

7. Glutamine phosphoribosyldiphosphate amidotransferase, EC 2.4.2.14
   L-Glutamine + H2O + 5-Phospho-alpha-D-ribose 1-diphosphate -> L-Glutamate + Diphosphate + 5-Phospho-beta-D-ribosylamine  (cytosol)
   Genes: WP_011464965.1

8. Phosphoribosylglycinamide synthase, EC 6.3.4.13
   ATP + Glycine + 5-Phospho-beta-D-ribosylamine <-> ADP + N1-(5-Phospho-D-ribosyl)glycinamide + H+ + Phosphate  (cytosol)
   Genes: WP_011464369.1

9. Phosphoribosylglycinamide formyltransferase, EC 2.1.2.2
   10-Formyltetrahydrofolate + N1-(5-Phospho-D-ribosyl)glycinamide <-> N2-Formyl-N1-(5-phospho-D-ribosyl)glycinamide + H+ + 5,6,7,8-Tetrahydrofolate  (cytosol)
   Genes: WP_011463947.1

10. Phosphoribosylformylglycinamidine synthase, EC 6.3.5.3
   ATP + N2-Formyl-N1-(5-phospho-D-ribosyl)glycinamide + L-Glutamine + H2O -> ADP + 2-(Formamido)-N1-(5-phospho-D-ribosyl)acetamidine + L-Glutamate + H+ + Phosphate  (cytosol)
   Genes: WP_041790647.1

11. Phosphoribosylaminoimidazole synthase, EC 6.3.3.1
   ATP + 2-(Formamido)-N1-(5-phospho-D-ribosyl)acetamidine -> ADP + 5-amino-1-(5-phospho-D-ribosyl)imidazole + 2 H+ + Phosphate  (cytosol)
   Genes: WP_011464797.1

12. Phosphoribosylaminoimidazole carboxylase, EC 6.3.4.18
   5-amino-1-(5-phospho-D-ribosyl)imidazole + ATP + Bicarbonate -> 5-phosphoribosyl-5-carboxyaminoimidazole + ADP + H+ + Phosphate  (cytosol)
   Genes: WP_011462527.1

13. Phosphoribosylaminoimidazolecarboxamide formyltransferase, EC 2.1.2.3
   10-Formyltetrahydrofolate + 5-Amino-1-(5-Phospho-D-ribosyl)imidazole-4-carboxamide <-> 5-Formamido-1-(5-phospho-D-ribosyl)imidazole-4-carboxamide + 5,6,7,8-Tetrahydrofolate  (cytosol)
   Genes: WP_011463882.1

14. IMP cyclohydrolase, EC 3.5.4.10
   H2O + IMP <-> 5-Formamido-1-(5-phospho-D-ribosyl)imidazole-4-carboxamide  (cytosol)
   Genes: WP_011463882.1

15. GAR transformylase-T, EC 2.1.2.-
   ATP + Formate + N1-(5-Phospho-D-ribosyl)glycinamide -> ADP + N2-Formyl-N1-(5-phospho-D-ribosyl)glycinamide + H+ + Phosphate  (cytosol)
   Genes: WP_011465826.1

16. Dihydroorotic acid (menaquinone-8)
   (S)-Dihydroorotate + Menaquinone 8 -> Menaquinol 8 + Orotate  (cytosol)
   Genes: WP_011464497.1

17. Dihydoorotic acid dehydrogenase  irreversible, EC 1.3.99.11
   (S)-Dihydroorotate + O2 -> Hydrogen peroxide + Orotate  (cytosol)
   Genes: WP_011464497.1

18. Orotidine-5'-phosphate decarboxylase, EC 4.1.1.23
   H+ + Orotidine 5'-phosphate -> CO2 + UMP  (cytosol)
   Genes: WP_041792903.1

19. Phosphoribosylaminoimidazolesuccinocarboxamide synthase, EC 6.3.2.6
   5-amino-1-(5-phospho-D-ribosyl)imidazole-4-carboxylate + L-Aspartate + ATP -> (S)-2-[5-Amino-1-(5-phospho-D-ribosyl)imidazole-4-carboxamido]succinate + ADP + H+ + Phosphate  (cytosol)
   Genes: WP_011462534.1

20. Adenylosuccinate lyase, EC 4.3.2.2
   (S)-2-[5-Amino-1-(5-phospho-D-ribosyl)imidazole-4-carboxamido]succinate <-> 5-Amino-1-(5-Phospho-D-ribosyl)imidazole-4-carboxamide + Fumarate  (cytosol)
   Genes: WP_011466309.1

21. Adenylsuccinate lyase, EC 4.3.2.2
   N6-(1,2-Dicarboxyethyl)-AMP <-> AMP + Fumarate  (cytosol)
   Genes: WP_011466309.1

22. Adenylosuccinate synthase, EC 6.3.4.4
   L-Aspartate + GTP + IMP -> N6-(1,2-Dicarboxyethyl)-AMP + GDP + 2 H+ + Phosphate  (cytosol)
   Genes: WP_011464582.1

23. GMP reductase, EC 1.7.1.7
   GMP + 2 H+ + NADPH -> IMP + NADP+ + Ammonium  (cytosol)
   Genes: WP_011465314.1

24. IMP dehydrogenase, EC 1.1.1.205
   H2O + IMP + NAD+ -> H+ + NADH + Xanthosine 5'-phosphate  (cytosol)
   Genes: WP_011462339.1 or WP_011462716.1 or WP_011464574.1

25. GMP synthase, EC 6.3.5.2
   ATP + Ammonium + Xanthosine 5'-phosphate -> AMP + GMP + 2 H+ + Diphosphate  (cytosol)
   Genes: WP_011464976.1

26. GMP synthase, EC 6.3.5.2
   ATP + L-Glutamine + H2O + Xanthosine 5'-phosphate -> AMP + L-Glutamate + GMP + 2 H+ + Diphosphate  (cytosol)
   Genes: WP_011464573.1 or WP_011464976.1

Subsystem: Purine and Pyrimidine Biosynthesis